EMBL GEMs Methylocapsa acidiphila B2, a genome-scale metabolic model of Methylocapsa acidiphila B2: subsystems with one or two reactions
The model file names no subsystems; reactions are grouped by the subsystem or pathway that their identifiers have in BiGG, VMH, KEGG or MetaCyc, so a group may be only a fragment of its pathway.

1. 3-oxoadipyl-CoA thiolase, EC 2.3.1.174
   Coenzyme A + 3-Oxoadipyl-CoA -> Acetyl-CoA + Succinyl-CoA  (cytosol)
   Genes: WP_026606572.1
Subsystem: Benzoate degradation

1. 4-Aminobutyraldehyde:NAD+ oxidoreductase, EC 1.2.1.3
   4-Aminobutanal + H2O + Nicotinamide adenine dinucleotide phosphate -> 4-Aminobutanoate + 2 H+ + Nicotinamide adenine dinucleotide phosphate - reduced  (cytosol)
   Genes: WP_026606820.1
Subsystem: Urea cycle and metabolism of amino groups

1. [acyl-carrier-protein] phosphodiesterase, EC 3.1.4.14
   Acyl carrier protein + H2O -> Apoprotein + H+ + Pantetheine 4'-phosphate  (cytosol)
   Genes: WP_026608257.1
Subsystem: Vitamins & Cofactor Biosynthesis

1. Adenylate kinase (d form)
   DAMP + DATP <-> 2 DADP  (cytosol)
   Genes: WP_051335416.1
2. Sulfate adenylyltransferase, EC 2.7.7.4
   ATP + H+ + Sulfate -> Adenosine 5'-phosphosulfate + Diphosphate  (cytosol)
   Genes: WP_026607891.1 and WP_026607892.1
Subsystem: Nucleotides

1. 4 amino 5 hydroxymethyl 2 methylpyrimidine synthetase
   5-amino-1-(5-phospho-D-ribosyl)imidazole + H2O -> 4-Amino-5-hydroxymethyl-2-methylpyrimidine + Glycolaldehyde + 0.5 O2 + Phosphate  (cytosol)
   Genes: WP_026606567.1
Subsystem: Coenzymes and prosthetic groups

1. Phosphoribosylaminoimidazole carboxylase  ATP dependent
   5-amino-1-(5-phospho-D-ribosyl)imidazole + ATP + CO2 + H2O -> 5-amino-1-(5-phospho-D-ribosyl)imidazole-4-carboxylate + ADP + 2 H+ + Phosphate  (cytosol)
   Genes: WP_026608105.1 and WP_036255706.1
Subsystem: Purine metabolism (De novo)

1. Phosphoribosylaminoimidazole carboxylase, EC 4.1.1.21
   5-amino-1-(5-phospho-D-ribosyl)imidazole + CO2 <-> 5-amino-1-(5-phospho-D-ribosyl)imidazole-4-carboxylate + H+  (cytosol)
   Genes: WP_026608105.1 and WP_036255706.1
Subsystem: IMP Biosynthesis

1. D-alanine transaminase, EC 2.6.1.21
   2-Oxoglutarate + D-Alanine <-> D-Glutamate + Pyruvate  (cytosol)
   Genes: WP_026606319.1
Subsystem: Stickland Reaction

1. Alcohol dehydrogenase  glycerol  NADP, EC 1.1.1.72
   D-Glyceraldehyde + H+ + Nicotinamide adenine dinucleotide phosphate - reduced -> Glycerol + Nicotinamide adenine dinucleotide phosphate  (cytosol)
   Genes: WP_026605683.1 or WP_026606088.1
2. D-Glyceraldehyde dehydrogenase, EC 1.2.1.3
   D-Glyceraldehyde + H2O + Nicotinamide adenine dinucleotide -> (R)-Glycerate + 2 H+ + Nicotinamide adenine dinucleotide - reduced  (cytosol)
   Genes: WP_026606820.1 or WP_036255511.1
Subsystem: Glycerolipid metabolism

1. Peroxidase (multiple substrates), EC 1.11.1.7
   Hydrogen peroxide + Methanol -> Formaldehyde + 2 H2O  (cytosol)
   Genes: WP_026605956.1
2. Aldehyde dehydrogenase  formaldehyde  NAD, EC 1.2.1.46
   Formaldehyde + H2O + Nicotinamide adenine dinucleotide -> Formate + 2 H+ + Nicotinamide adenine dinucleotide - reduced  (cytosol)
   Genes: WP_026607910.1
Subsystem: Redox Metabolism

1. Benzoylsuccinyl-CoA thiolase
   Coenzyme A + 4 H+ + O-Succinylbenzoyl-CoA <-> Succinyl-CoA + Benzoyl-CoA  (cytosol)
2. Succinyl:benzoate CoA transferase
   4 H+ + Succinyl-CoA + Benzoate <-> Succinate + Benzoyl-CoA  (cytosol)
Subsystem: Aromatic Compound degradation

1. Cellobiose phosphorylase, EC 2.4.1.20
   Phosphate + Cellobiose <-> D-Glucose 1-phosphate + D-Glucose  (cytosol)
   Genes: WP_051335422.1
Subsystem: Cellulose Metabolism

1. Choline dehydrogenase, EC 1.1.1.1
   Choline + Nicotinamide adenine dinucleotide -> Betaine aldehyde + H+ + Nicotinamide adenine dinucleotide - reduced  (cytosol)
   Genes: WP_026608574.1
Subsystem: Other Amino Acid Metabolism

1. CHOLINE-SULFATASE-RXN, EC 3.1.6.6
   H2O + Choline sulfate -> Choline + H+ + Sulfate  (cytosol)
   Genes: WP_084143408.1
Subsystem: Alternate Carbon and Nitrogen source, Amines and Polyamines Metabolism

1. Deoxyadenosine kinase, EC 2.7.1.76
   ATP + Deoxyadenosine -> ADP + DAMP + H+  (cytosol)
2. Deoxyguanosine kinase, EC 2.7.1.113, 2.7.1.145, 2.7.1.74
   ATP + Deoxyguanosine -> ADP + DGMP + H+  (cytosol)
Subsystem: Purine metabolism

1. DCTP deaminase, EC 3.5.4.13
   CTP + H+ + H2O -> Ammonium + UTP  (cytosol)
   Genes: WP_026606198.1
Subsystem: Pyrimidine metabolism

1. Dihydroneopterin aldolase
   Dihydroneopterin -> Glycolaldehyde + 2 Amino 4 hydroxy 6 hydroxymethyl 7 8 dihydropteridine  (cytosol)
   Genes: WP_051335747.1
2. Dihydropteroate synthase
   4-Aminobenzoate + 2 Amino 4 hydroxy 6 hydroxymethyl 7 8 dihydropteridine -> Dihydropteroate + H2O  (cytosol)
   Genes: WP_026607379.1
Subsystem: Folate biosynthesis

1. GTP cyclohydrolase II
   GTP + 3 H2O -> Formate + 2 H+ + Diphosphate + 2 5 Diamino 6 hydroxy 4 5 phosphoribosylamino pyrimidine  (cytosol)
   Genes: WP_026608247.1
2. Diaminohydroxyphosphoribosylaminopyrimidine deaminase
   H+ + H2O + 2 5 Diamino 6 hydroxy 4 5 phosphoribosylamino pyrimidine -> 5-Amino-6-(5'-phosphoribosylamino)uracil + Ammonium  (cytosol)
Subsystem: Riboflavin metabolism

1. Fatty acid  CoA ligase  tetradecanoate
   ATP + Coenzyme A + Tetradecanoate (n-C14:0) -> AMP + Diphosphate + Tetradecanoyl-CoA (n-C14:0CoA)  (cytosol)
   Genes: WP_026607870.1 or WP_084143850.1
Subsystem: Fatty Acid Degradation

1. D Fructose 1 phosphate D glyceraldehyde 3 phosphate lyase, EC 4.1.2.13
   D-Fructose 1-phosphate <-> Dihydroxyacetone phosphate + D-Glyceraldehyde  (cytosol)
   Genes: WP_026605799.1
2. Mannose 1 phosphate guanylyltransferase, EC 2.7.7.13
   GTP + H+ + D-Mannose 1-phosphate -> GDP-D-mannose + Diphosphate  (cytosol)
   Genes: WP_026606253.1
Subsystem: Fructose and mannose metabolism

1. Formate dehydrogenase, EC 1.2.1.2
   Formate + Nicotinamide adenine dinucleotide -> CO2 + Nicotinamide adenine dinucleotide - reduced  (cytosol)
   Genes: (WP_026606513.1 and WP_026606514.1) or (WP_026606513.1 and WP_051335536.1) or (WP_026606425.1 and WP_026606426.1 and WP_026606427.1 and WP_084143929.1)
Subsystem: Methane metabolism

1. Formate Dehydrogenase(Ferredoxin dependent)
   CO2 + H+ + Ferredoxin (reduced form 4:2) -> Formate + Ferredoxin (oxidized form 4:2)  (cytosol)
   Genes: WP_026606514.1
Subsystem: Wood Ljungadhl Pathway

1. Ferredoxin---NADP+ reductase, EC 1.18.1.2
   H+ + Nicotinamide adenine dinucleotide phosphate + 2 Reduced ferredoxin <-> Nicotinamide adenine dinucleotide phosphate - reduced + 2 Oxidized ferredoxin  (cytosol)
Subsystem: Photosynthesis

1. Glycine cleavage complex, EC 2.1.2.10
   5,6,7,8-Tetrahydrofolate + S Aminomethyldihydrolipoylprotein -> 5,10-Methylenetetrahydrofolate + Ammonium + Dihydrolipolprotein  (cytosol)
Subsystem: One carbon pool by folate

1. Beta-glucuronidase (tryptophanyl)
   H2O + Tryptophanyl-beta-D-glucuronide -> D-Glucuronate + H+ + L-Tryptophan  (cytosol)
2. Glucuronosyltransferase (tryptophanyl)
   L-Tryptophan + UDP-D-glucuronate <-> UDP + Tryptophanyl-beta-D-glucuronide  (cytosol)
Subsystem: Galactose metabolism

1. Glycolate oxidase, EC 1.1.3.15
   Glycolate + O2 -> Glyoxylate + Hydrogen peroxide  (cytosol)
   Genes: WP_026606968.1 and WP_026606969.1 and WP_026608278.1
2. Glyoxylate oxidase
   Glyoxylate + H2O + Nicotinamide adenine dinucleotide -> 2 H+ + Nicotinamide adenine dinucleotide - reduced + Oxalate  (cytosol)
   Genes: WP_026606820.1
Subsystem: Glyoxylate and dicarboxylate metabolism

1. Glyoxalase I; Ni-dependent, EC 4.4.1.5
   (R)-S-Lactoylglutathione <-> Reduced glutathione + Methylglyoxal  (cytosol)
   Genes: WP_026606147.1
2. Phosphoribulokinase, EC 2.7.1.19
   ATP + D-Ribulose 5-phosphate -> ADP + H+ + D-Ribulose 1,5-bisphosphate  (cytosol)
Subsystem: Calvin cycle/Pentose phosphate pathway

1. Glutathione peridoxase, EC 1.11.1.9
   2 Reduced glutathione + Hydrogen peroxide -> Oxidized glutathione + 2 H2O  (cytosol)
   Genes: WP_026608531.1
2. Glutathione hydralase (periplasmic), EC 3.4.19, 3.4.19.13
   Reduced glutathione + H2O -> Cys-Gly + L-Glutamate  (cytosol)
Subsystem: Glutathione metabolism

1. Alpha glucosidase, EC 3.2.1.20
   H2O + Maltose -> 2 D-Glucose  (cytosol)
   Genes: WP_026605706.1
Subsystem: Starch and sucrose metabolism

1. Methylmalonate-semialdehyde dehydrogenase (propanol), EC 1.2.1.87
   Coenzyme A + Nicotinamide adenine dinucleotide + Propanal <-> H+ + Nicotinamide adenine dinucleotide - reduced + Propanoyl-CoA  (cytosol)
Subsystem: 1 2 Propanediol Catabolism

1. NAPRTase, EC 2.4.2.11
   H+ + Nicotinate + 5-Phospho-alpha-D-ribose 1-diphosphate -> Nicotinate D-ribonucleotide + Diphosphate  (cytosol)
   Genes: WP_026607615.1
Subsystem: Nicotinate and nicotinamide metabolism

1. Ammomnium proton dissociation
   H+ + Ammonia <-> Ammonium  (cytosol)
   Genes: none (spontaneous)
Subsystem: Other

1. Nucleoside-triphosphatase (ATP), EC 3.6.4.9
   ATP + H2O -> ADP + H+ + Phosphate  (cytosol)
   Genes: WP_026606503.1 or WP_026608122.1
2. ATP maintenance requirement, EC 3.6.1.15, 3.6.1.3, 3.6.1.5
   ATP + H2O -> ADP + H+ + Phosphate  (cytosol)
   Genes: none (spontaneous)
Subsystem: Biomass and maintenance functions

1. 2-oxoisovalerate dehydrogenase (acylating; 3-methyl-2-oxobutanoate), EC 1.2.1.25
   3-Methyl-2-oxobutanoate + Coenzyme A + Nicotinamide adenine dinucleotide -> CO2 + Nicotinamide adenine dinucleotide - reduced + Isobutyryl-CoA  (cytosol)
   Genes: WP_026607838.1 and WP_026607839.1 and WP_026608123.1 and WP_051335866.1
2. 2-oxoisovalerate dehydrogenase (acylating; 3-methyl-2-oxopentanoate), EC 1.2.1.25
   (S)-3-Methyl-2-oxopentanoate + Coenzyme A + Nicotinamide adenine dinucleotide -> CO2 + Nicotinamide adenine dinucleotide - reduced + 2-Methylbutanoyl-CoA  (cytosol)
   Genes: WP_026607838.1 and WP_026607839.1 and WP_026608123.1 and WP_051335866.1
Subsystem: Valine, leucine and isoleucine degradation

1. Ornithine transacetylase, EC 2.3.1.35
   N2-Acetyl-L-ornithine + L-Glutamate <-> N-Acetyl-L-glutamate + Ornithine  (cytosol)
   Genes: WP_026607758.1
Subsystem: Amino Acid Metabolism

1. Oxalate decarboxylase, EC 4.1.1.2
   H+ + Oxalate -> CO2 + Formate  (cytosol)
   Genes: WP_026606141.1
Subsystem: Photorespiration/Glyoxylate Degredation

1. Phenylacetic acid transport via outer membrane porin
   Phenylacetic acid [extracellular space] <-> Phenylacetic acid [periplasm]
   Genes: WP_026606898.1
Subsystem: Aromatic Acid Breakdown

1. Pyruvate dehydrogenase (lipoamide), EC 1.2.4.1
   H+ + Pyruvate + Lipoamide -> CO2 + S-Acetyldihydrolipoamide  (cytosol)
   Genes: WP_026606306.1
2. Pyruvate dehydrogenase (dihydrolipoamide) reversible, EC 2.3.1.12
   Coenzyme A + S-Acetyldihydrolipoamide <-> Acetyl-CoA + Dihydrolipoamide  (cytosol)
Subsystem: Gluconeogenesis

1. Polyphosphate kinase
   ATP + Diphosphate -> ADP + Inorganic triphosphate  (cytosol)
   Genes: WP_026605700.1 or WP_084144066.1
2. Polyphosphate kinase
   ATP + Phosphate -> ADP + Diphosphate  (cytosol)
   Genes: WP_026605700.1
Subsystem: Respiration

1. Phosphoribosylformylglycinamidine synthase, EC 6.3.5.3
   ATP + N2-Formyl-N1-(5-phospho-D-ribosyl)glycinamide + L-Glutamine + H2O -> ADP + 2-(Formamido)-N1-(5-phospho-D-ribosyl)acetamidine + L-Glutamate + 2 H+ + Phosphate  (cytosol)
   Genes: WP_026608408.1 and WP_026608409.1 and WP_026608410.1
Subsystem: Nucleotides and nucleic acids

1. Pyridoxine oxidase, EC 1.4.3.5
   O2 + Pyridoxine -> Hydrogen peroxide + Pyridoxal  (cytosol)
   Genes: WP_026607139.1
Subsystem: Vitamin B6 metabolism

1. Pyridoxal oxidase, EC 1.4.3.5
   2 Hydrogen peroxide + Pyridoxamine -> 2 H2O + Ammonium + 0.5 O2 + Pyridoxal  (cytosol)
   Genes: WP_026607139.1
Subsystem: Pyridoxine Metabolism

1. Raffinose hydrolase, EC 3.2.1.26
   H2O + Raffinose -> D-Fructose + Melibiose  (periplasm)
Subsystem: Alternate Carbon source

1. Ribulose-bisphosphate carboxylase, EC 4.1.1.39
   O2 + D-Ribulose 1,5-bisphosphate -> 2-Phosphoglycolate + 3-Phospho-D-glycerate + 2 H+  (cytosol)
   Genes: WP_026605797.1 and WP_051335310.1
Subsystem: Carbon fixation

1. Serine-pyruvate aminotransferase, EC 2.6.1.51
   Pyruvate + L-Serine <-> L-Alanine + Hydroxypyruvate  (cytosol)
   Genes: WP_026608295.1
Subsystem: Alanine, aspartate and glutamate metabolism

1. Succinyl-coA reductase (NADPH), EC 1.2.1.76
   H+ + Nicotinamide adenine dinucleotide phosphate - reduced + Succinyl-CoA <-> Coenzyme A + Nicotinamide adenine dinucleotide phosphate + Succinic semialdehyde  (cytosol)
   Genes: WP_026607193.1
Subsystem: Oxidoreduction of electron transfer metabolites

1. Sucrose transport in via ABC transport
   ATP [cytosol] + H2O [cytosol] + Sucrose [extracellular space] -> ADP [cytosol] + H+ [cytosol] + Phosphate [cytosol] + Sucrose [cytosol]
Subsystem: SUC transport

1. Hydrogen peroxide reductase (thioredoxin), EC 1.11.1.16
   Hydrogen peroxide + Reduced thioredoxin -> 2 H2O + Oxidized thioredoxin  (cytosol)
   Genes: (WP_026606711.1 and WP_026607427.1) or (WP_026607273.1 and WP_026607427.1)
Subsystem: Cofactor and Prosthetic Group Metabolism